Organism: Mus musculus
Source: Rat Genome Database disease ontology annotations
Evidence codes: ISO sequence orthology

Genes annotated directly (3):
- Cp (ceruloplasmin): ISO from CTD PMID:16755360
- Crp (C-reactive protein, pentraxin-related): ISO from CTD PMID:16755360
- Hp (haptoglobin): ISO from CTD PMID:16755360

Further genes annotated to more specific terms (19):
Tap2, Muc5ac, Cd163, Ptpn11, Cxcl3, Il17a, Mir21a, Mbl2, Fcgr3, Defb1, Lcn2, Sting1, Mucl3, Muc5b, Irak3, Il17f, H2-M2, Cxcl1, Il6

Disease: Pasteurellaceae Infections
Infections with bacteria of the family PASTEURELLACEAE.
Identifier: DOID:9008746
Synonyms: Pasteurellaceae Infection
Parent terms: is a Gram-Negative Bacterial Infections
Child terms with annotated genes: pasteurellosis (1); Haemophilus Infections (17); Actinobacillus Infections (2)
